Organism: Delphinapterus leucas. Proteins placed by automatic annotation (unreviewed entries).

Member: cytochrome-c oxidase (EC 7.1.1.9). Genes: COX1 (B6K20_mgp11, A0A1S6YGD7)
  4 Fe(II)-[cytochrome c] + O2 + 8 H(+)(in) = 4 Fe(III)-[cytochrome c] + 2 H2O + 4 H(+)(out) [RHEA:11436]
Other members. Genes: LOC111162930 (A0A2Y9LB83), LOC111162636 (A0A2Y9LMA3), LOC111170285 (A0A2Y9MPJ3), LOC111172029 (A0A2Y9MY30), LOC111173965 (A0A2Y9MZ94), LOC111171524 (A0A2Y9N0L3), LOC111177953 (A0A2Y9NLC6), LOC111178277 (A0A2Y9NRD6), LOC111177826 (A0A2Y9NS67), LOC111179428 (A0A2Y9P0A1), LOC111180389 (A0A2Y9P5B6), LOC111183826 (A0A2Y9PKE2), LOC111182105 (A0A2Y9PMG9), LOC111184329 (A0A2Y9PYN8)

Pathway: oxidative phosphorylation (energy metabolism) in Delphinapterus leucas.
